Pathway: Nicotinate and nicotinamide metabolism - Phalacrocorax carbo (great cormorant)
KEGG pathway pcao00760
Organism: Phalacrocorax carbo (great cormorant) (Eukaryotes > Animals > Birds > other Neoaves)
Derived from the reference map by orthology, which does not show that the pathway is active here.
Class: Metabolism > Metabolism of cofactors and vitamins

Reactions:
- Nicotinate D-ribonucleotide <=> Deamino-NAD+. ATP + Nicotinate D-ribonucleotide <=> Diphosphate + Deamino-NAD+ (R03005, EC 2.7.7.1, 2.7.7.18). Catalysed by nicotinamide mononucleotide adenylyltransferase: NMNAT1 (104039454), NMNAT2 (104041628), NMNAT3 (104047137).
- Deamino-NAD+ => NAD+. ATP + Deamino-NAD+ + L-Glutamine + H2O <=> AMP + Diphosphate + NAD+ + L-Glutamate (R00257, EC 6.3.5.1). Catalysed by NAD+ synthase (glutamine-hydrolysing): NADSYN1 (104052262).
- Nicotinate D-ribonucleotide => Nicotinate D-ribonucleoside. Nicotinate D-ribonucleotide + H2O <=> Nicotinate D-ribonucleoside + Orthophosphate (R03346, EC 3.1.3.5). Catalysed by 5'-nucleotidase: NT5M (104039576), NT5C1A (104042317), NT5C2 (104043116), 104049227, NT5C1B (104050344), NT5C (104052453); 5'-nucleotidase: NT5E (104042351).
- Nicotinate D-ribonucleoside <=> Nicotinate. Nicotinate D-ribonucleoside + Orthophosphate <=> Nicotinate + alpha-D-Ribose 1-phosphate + H+ (R02295, EC 2.4.2.1). Catalysed by purine-nucleoside phosphorylase: PNP (104044898).
- Nicotinate D-ribonucleoside => Nicotinate D-ribonucleotide. Nicotinate D-ribonucleotide + ADP <=> Nicotinate D-ribonucleoside + ATP (R03347, EC 2.7.1.173). Catalysed by nicotinamide/nicotinate riboside kinase: NMRK1 (104039974), 104040350, NMRK2 (104041934).
- Deamino-NAD+ => Nicotinate D-ribonucleotide. Deamino-NAD+ + H2O <=> AMP + Nicotinate D-ribonucleotide (R03004, EC 3.6.1.22, 3.6.1.9). Catalysed by ectonucleotide pyrophosphatase/phosphodiesterase family member 1/3: ENPP3 (104049983), ENPP1 (104052641); NAD+ diphosphatase: NUDT13 (104048156), NUDT12 (104050939).
- NAD+ => Nicotinamide. NAD+ + H2O <=> Nicotinamide + ADP-ribose (R00102, EC 3.2.2.6). Catalysed by ADP-ribosyl cyclase 1: CD38 (104051866); ADP-ribosyl cyclase 2: BST1 (104040776); NAD(+) hydrolase SARM1: SARM1 (104049002).
- 1-Methylnicotinamide => N1-Methyl-4-pyridone-5-carboxamide. 1-Methylnicotinamide + Oxygen + H2O <=> N1-Methyl-4-pyridone-5-carboxamide + Hydrogen peroxide + H+ (R04085, EC 1.2.3.1). Catalysed by aldehyde oxidase: AOX1 (104053673).
- 1-Methylnicotinamide => N1-Methyl-2-pyridone-5-carboxamide. 1-Methylnicotinamide + Oxygen + H2O <=> N1-Methyl-2-pyridone-5-carboxamide + Hydrogen peroxide + H+ (R08408, EC 1.2.3.1). Catalysed by aldehyde oxidase: AOX1.
- NAD+ => Nicotinamide D-ribonucleotide. NAD+ + H2O <=> AMP + Nicotinamide D-ribonucleotide (R00103, EC 3.6.1.22, 3.6.1.9). Catalysed by ectonucleotide pyrophosphatase/phosphodiesterase family member 1/3: ENPP3, ENPP1; NAD+ diphosphatase: NUDT13, NUDT12.
- Nicotinamide D-ribonucleotide <=> NAD+. ATP + Nicotinamide D-ribonucleotide <=> Diphosphate + NAD+ (R00137, EC 2.7.7.1, 2.7.7.18). Catalysed by nicotinamide mononucleotide adenylyltransferase: NMNAT1, NMNAT2, NMNAT3.
- NAD+ => NADP+. ATP + NAD+ <=> ADP + NADP+ (R00104, EC 2.7.1.23). Catalysed by NAD+ kinase: NADK2 (104039735), NADK (104051843).
- NADP+ => Nicotinamide. NADP+ + Nicotinate <=> Nicotinamide + Nicotinic acid adenine dinucleotide phosphate (R00119, EC 2.4.99.20). Catalysed by ADP-ribosyl cyclase 1: CD38; ADP-ribosyl cyclase 2: BST1.
- NAD+ => Nicotinamide. NAD+ + Histone N6-acetyl-L-lysine + H2O <=> Nicotinamide + Histone-L-lysine + O-Acetyl-ADP-ribose + H+ (R10633, EC 2.3.1.286). Catalysed by NAD-dependent protein deacetylase sirtuin 1: SIRT1 (104053406); NAD-dependent protein deacetylase sirtuin 3: SIRT3 (104047924); NAD-dependent protein deacetylase/lipoamidase sirtuin 4: SIRT4 (104051733); NAD-dependent protein deacetylase sirtuin 5: SIRT5 (104039694); NAD-dependent protein deacetylase sirtuin 6: SIRT6 (104043783); NAD-dependent protein deacetylase sirtuin 7: SIRT7 (104044887).
- NAD+ => Nicotinamide. NAD+ + Protein N6-acetyl-L-lysine + H2O <=> Nicotinamide + Protein lysine + O-Acetyl-ADP-ribose + H+ (R10634, EC 2.3.1.286). Catalysed by NAD-dependent protein deacetylase sirtuin 1: SIRT1; NAD-dependent protein deacetylase sirtuin 3: SIRT3; NAD-dependent protein deacetylase/lipoamidase sirtuin 4: SIRT4; NAD-dependent protein deacetylase sirtuin 5: SIRT5; NAD-dependent protein deacetylase sirtuin 6: SIRT6; NAD-dependent protein deacetylase sirtuin 7: SIRT7.
- NAD+ <=> NADP+. NADPH + NAD+ + H+ <=> NADP+ + NADH + H+ (R13176, EC 7.1.1.1). Catalysed by proton-translocating NAD(P)+ transhydrogenase: NNT (104039352).
- Nicotinamide D-ribonucleotide <=> Nicotinamide. Nicotinamide D-ribonucleotide + Diphosphate <=> Nicotinamide + 5-Phospho-alpha-D-ribose 1-diphosphate (R01271, EC 2.4.2.12). Catalysed by nicotinamide phosphoribosyltransferase: NAMPT (104044317).
- Nicotinamide D-ribonucleotide => Nicotinamide-beta-riboside. Nicotinamide D-ribonucleotide + H2O <=> Nicotinamide-beta-riboside + Orthophosphate (R02323, EC 3.1.3.5). Catalysed by 5'-nucleotidase: NT5M, NT5C1A, NT5C2, 104049227, NT5C1B, NT5C; 5'-nucleotidase: NT5E.
- Nicotinamide-beta-riboside <=> Nicotinamide. Nicotinamide-beta-riboside + Orthophosphate <=> Nicotinamide + alpha-D-Ribose 1-phosphate (R02294, EC 2.4.2.1). Catalysed by purine-nucleoside phosphorylase: PNP.
- Nicotinamide-beta-riboside => Nicotinamide D-ribonucleotide. ATP + Nicotinamide-beta-riboside <=> ADP + Nicotinamide D-ribonucleotide (R02324, EC 2.7.1.22). Catalysed by nicotinamide/nicotinate riboside kinase: NMRK1, 104040350, NMRK2.
